EMBL GEMs Acholeplasma equifetale ATCC 29724: Riboflavin metabolism
Organism: Acholeplasma equifetale ATCC 29724
3 reactions and 3 genes.
The model file names no subsystems; reactions are grouped by the subsystem or pathway that their identifiers have in BiGG, VMH, KEGG or MetaCyc, so a group may be only a fragment of its pathway.

1. ACP1 FMN (ACP1_FMN), EC 3.1.3.2
   FMN + H2O => Phosphate + Riboflavin  (cytosol)
   Genes: WP_084300999.1

2. GTP cyclohydrolase II (GTPCII)
   GTP + 3 H2O => Formate + 2 H+ + Diphosphate + 2 5 Diamino 6 hydroxy 4 5 phosphoribosylamino pyrimidine  (cytosol)
   Genes: WP_026399964.1

3. Diaminohydroxyphosphoribosylaminopyrimidine deaminase (DHPPDA)
   H+ + H2O + 2 5 Diamino 6 hydroxy 4 5 phosphoribosylamino pyrimidine => 5-Amino-6-(5'-phosphoribosylamino)uracil + Ammonium  (cytosol)
   Genes: WP_026399965.1

Genes: WP_084300999.1, WP_026399965.1, WP_026399964.1